Organism: Microbacterium esteraromaticum. Proteins placed by automatic annotation (unreviewed entries).

Sub-pathway: 2-amino-4-hydroxy-6-hydroxymethyl-7,8-dihydropteridine diphosphate from 7,8-dihydroneopterin triphosphate
Step 3 of 4: dihydroneopterin aldolase (EC 4.1.2.25). Genes: FM104_14485 (A0A1R4KNW2)
  7,8-dihydroneopterin = 6-hydroxymethyl-7,8-dihydropterin + glycolaldehyde [RHEA:10540]
Step 4 of 4: 2-amino-4-hydroxy-6-hydroxymethyldihydropteridine diphosphokinase (EC 2.7.6.3). Genes: FM104_14480 (A0A1R4KP17)
  6-hydroxymethyl-7,8-dihydropterin + ATP = (7,8-dihydropterin-6-yl)methyl diphosphate + AMP + H(+) [RHEA:11412]

Sub-pathway: 7,8-dihydrofolate from 2-amino-4-hydroxy-6-hydroxymethyl-7,8-dihydropteridine diphosphate and 4-aminobenzoate
Step 1 of 2: dihydropteroate synthase (EC 2.5.1.15). Genes: FM104_14490 (A0A1R4KPV2)
  (7,8-dihydropterin-6-yl)methyl diphosphate + 4-aminobenzoate = 7,8-dihydropteroate + diphosphate [RHEA:19949]

Sub-pathway: 5,6,7,8-tetrahydrofolate from 7,8-dihydrofolate
Step 1 of 1: dihydrofolate reductase (EC 1.5.1.3). Genes: FM104_07970 (A0A1R4JKW7)
  (6S)-5,6,7,8-tetrahydrofolate + NADP(+) = 7,8-dihydrofolate + NADPH + H(+) [RHEA:15009]

Not placed at a step:
Other members. Genes: FM104_12145 (A0A1R4KEQ1)

Pathway: tetrahydrofolate biosynthesis (cofactor biosynthesis) in Microbacterium esteraromaticum.
